A KEGG organism pathway
Organism: Porifericola rhodea (Prokaryotes > Bacteria > Bacteroidota > Porifericola)
The steps and any description are KEGG's general ones. This genome's genes are matched to them by orthology.

[Genes]
PZB74_06855: sialidase family protein [K01186; EC 3.2.1.18]
PZB74_13125: sialidase family protein [K01186; EC 3.2.1.18]
PZB74_03875: glycoside hydrolase family 2 TIM barrel-domain containing protein [K01190; EC 3.2.1.23]
PZB74_07635: family 20 glycosylhydrolase [K12373; EC 3.2.1.52]
PZB74_11615: alpha-L-fucosidase [K01206; EC 3.2.1.51]
PZB74_12900: alpha-L-fucosidase [K01206; EC 3.2.1.51]
PZB74_11470: glycoside hydrolase family 95 protein [K15923; EC 3.2.1.51]
PZB74_16220: N(4)-(beta-N-acetylglucosaminyl)-L-asparaginase [K01444; EC 3.5.1.26]

The pathway described above: Other glycan degradation - Porifericola rhodea
KEGG pathway prho00511
Class: Metabolism > Glycan biosynthesis and metabolism
